Molybdopterin biosynthesis in Gigaspora margarita

Class: Cofactor biosynthesis. Proteins placed by automatic annotation (unreviewed entries).

Member: molybdopterin synthase (EC 2.8.1.12). Genes: F8M41_004919 (A0A8H4A6A8)
  2 [molybdopterin-synthase sulfur-carrier protein]-C-terminal-Gly-aminoethanethioate + cyclic pyranopterin phosphate + H2O = molybdopterin + 2 [molybdopterin-synthase sulfur-carrier protein]-C-terminal Gly-Gly + 2 H(+) [RHEA:26333]
Member: molybdopterin molybdotransferase (EC 2.10.1.1); molybdopterin adenylyltransferase (EC 2.7.7.75). Genes: F8M41_018022 (A0A8H3WSQ6), F8M41_001813 (A0A8H3XDU0), F8M41_024297 (A0A8H4ABW9)
  adenylyl-molybdopterin + molybdate = Mo-molybdopterin + AMP + H(+) [RHEA:35047]
  molybdopterin + ATP + H(+) = adenylyl-molybdopterin + diphosphate [RHEA:31331]
Member: cyclic pyranopterin monophosphate synthase (EC 4.6.1.17); GTP 3',8-cyclase (EC 4.1.99.22). Genes: F8M41_019111 (A0A8H4EKS4)
  (8S)-3',8-cyclo-7,8-dihydroguanosine 5'-triphosphate = cyclic pyranopterin phosphate + diphosphate [RHEA:49580]
  GTP + AH2 + S-adenosyl-L-methionine = (8S)-3',8-cyclo-7,8-dihydroguanosine 5'-triphosphate + 5'-deoxyadenosine + L-methionine + A + H(+) [RHEA:49576]
Other members. Genes: F8M41_016610 (A0A8H4AP83)
